Organism: Vaccinium macrocarpon
Source: MapMan bin assignment (PLAZA 5.0)

Genes assigned to this bin (1):
- vmacro11847

MapMan bin: Cell wall organisation > pectin > rhamnogalacturonan II > biosynthesis > 2-keto-3-deoxymanno-octulosonic acid (KDO) biosynthesis > CMP-KDO synthetase
Identifier: 21.3.3.1.2.3
Parent bin: Cell wall organisation > pectin > rhamnogalacturonan II > biosynthesis > 2-keto-3-deoxymanno-octulosonic acid (KDO) biosynthesis
